Nicotinate and nicotinamide metabolism - Williamsia herbipolensis
KEGG pathway whr00760
Organism: Williamsia herbipolensis (Prokaryotes > Bacteria > Actinomycetota > Williamsia)
Projected from a reference pathway through KEGG orthologs, so not all of it need apply to this organism.
Class: Metabolism > Metabolism of cofactors and vitamins

[NAD biosynthesis, aspartate => quinolinate => NAD (module M00115, complete in this genome)]
1. L-Aspartate => Iminoaspartate. L-Aspartate + Oxygen <=> Iminoaspartate + Hydrogen peroxide (R00481, EC 1.4.3.16). Catalysed by L-aspartate oxidase: nadB (OG579_13075).
2. Iminoaspartate => Quinolinate. Quinolinate + 2 H2O + Orthophosphate <=> Iminoaspartate + Glycerone phosphate (R04292, EC 2.5.1.72). Catalysed by quinolinate synthase: nadA (OG579_04045).
3. Quinolinate => Nicotinate D-ribonucleotide. Nicotinate D-ribonucleotide + Diphosphate + CO2 <=> Quinolinate + 5-Phospho-alpha-D-ribose 1-diphosphate (R03348, EC 2.4.2.19). Catalysed by nicotinate-nucleotide pyrophosphorylase (carboxylating): nadC (OG579_04040).
4. Nicotinate D-ribonucleotide <=> Deamino-NAD+. ATP + Nicotinate D-ribonucleotide <=> Diphosphate + Deamino-NAD+ (R03005, EC 2.7.7.18). Catalysed by nicotinate-nucleotide adenylyltransferase: nadD (OG579_05315).
5. Deamino-NAD+ => NAD+. ATP + Deamino-NAD+ + Ammonia <=> AMP + Diphosphate + NAD+ (R00189, EC 6.3.1.5). Catalysed by NAD+ synthase: nadE (OG579_06350).

[Further reactions]
  Maleamate => Maleic acid. Maleic acid + Ammonia <=> Maleamate + H2O (R03540, EC 3.5.1.107). Catalysed by maleamate amidohydrolase: OG579_06190.
  Succinate semialdehyde => Succinate. Succinate semialdehyde + NAD+ + H2O <=> Succinate + NADH + H+ (R00713, EC 1.2.1.16). Catalysed by succinate-semialdehyde dehydrogenase / glutarate-semialdehyde dehydrogenase: OG579_09880, OG579_11725, OG579_13030.
  Succinate semialdehyde => Succinate. Succinate semialdehyde + NADP+ + H2O <=> Succinate + NADPH + H+ (R00714, EC 1.2.1.16, 1.2.1.79). Catalysed by succinate-semialdehyde dehydrogenase / glutarate-semialdehyde dehydrogenase: OG579_09880, OG579_11725, OG579_13030.
  Nicotinate D-ribonucleotide <=> Nicotinate. Nicotinate D-ribonucleotide + Diphosphate + ADP + Orthophosphate <=> Nicotinate + 5-Phospho-alpha-D-ribose 1-diphosphate + ATP + H2O + H+ (R01724, EC 6.3.4.21). Catalysed by nicotinate phosphoribosyltransferase: OG579_00090.
  Nicotinate D-ribonucleotide => Nicotinate D-ribonucleoside. Nicotinate D-ribonucleotide + H2O <=> Nicotinate D-ribonucleoside + Orthophosphate (R03346, EC 3.1.3.5). Catalysed by 5'/3'-nucleotidase: surE (OG579_11055).
  Nicotinate D-ribonucleoside <=> Nicotinate. Nicotinate D-ribonucleoside + Orthophosphate <=> Nicotinate + alpha-D-Ribose 1-phosphate + H+ (R02295, EC 2.4.2.1). Catalysed by purine-nucleoside phosphorylase: OG579_21310.
  Deamino-NAD+ => Nicotinate D-ribonucleotide. Deamino-NAD+ + H2O <=> AMP + Nicotinate D-ribonucleotide (R03004, EC 3.6.1.22). Catalysed by NAD+ diphosphatase: nudC (OG579_06685).
  Nicotinamide => Nicotinate. Nicotinamide + H2O <=> Nicotinate + Ammonia (R01268, EC 3.5.1.19). Catalysed by nicotinamidase/pyrazinamidase: OG579_16550.
  NAD+ => Nicotinamide D-ribonucleotide. NAD+ + H2O <=> AMP + Nicotinamide D-ribonucleotide (R00103, EC 3.6.1.22). Catalysed by NAD+ diphosphatase: nudC.
  Nicotinamide D-ribonucleotide <=> NAD+. ATP + Nicotinamide D-ribonucleotide <=> Diphosphate + NAD+ (R00137, EC 2.7.7.18). Catalysed by nicotinate-nucleotide adenylyltransferase: nadD.
  NAD+ => NADP+. ATP + NAD+ <=> ADP + NADP+ (R00104, EC 2.7.1.23). Catalysed by NAD+ kinase: OG579_03510.
  NAD+ <=> NADP+. NADPH + NAD+ <=> NADP+ + NADH (R00112, EC 1.6.1.1). Catalysed by NAD(P) transhydrogenase: sthA (OG579_00395).
  NAD+ => Nicotinamide. NAD+ + Histone N6-acetyl-L-lysine + H2O <=> Nicotinamide + Histone-L-lysine + O-Acetyl-ADP-ribose + H+ (R10633, EC 2.3.1.286). Catalysed by NAD-dependent protein deacetylase/lipoamidase: OG579_19025.
  NAD+ => Nicotinamide. NAD+ + Protein N6-acetyl-L-lysine + H2O <=> Nicotinamide + Protein lysine + O-Acetyl-ADP-ribose + H+ (R10634, EC 2.3.1.286). Catalysed by NAD-dependent protein deacetylase/lipoamidase: OG579_19025.
  NAD+ <=> NADP+. NADPH + NAD+ + H+ <=> NADP+ + NADH + H+ (R13176, EC 7.1.1.1). Catalysed by proton-translocating NAD(P)+ transhydrogenase subunit alpha: OG579_13185, OG579_13190; proton-translocating NAD(P)+ transhydrogenase subunit beta: OG579_13195.
  Nicotinamide D-ribonucleotide => Nicotinamide-beta-riboside. Nicotinamide D-ribonucleotide + H2O <=> Nicotinamide-beta-riboside + Orthophosphate (R02323, EC 3.1.3.5). Catalysed by 5'/3'-nucleotidase: surE.
  Nicotinamide-beta-riboside <=> Nicotinamide. Nicotinamide-beta-riboside + Orthophosphate <=> Nicotinamide + alpha-D-Ribose 1-phosphate (R02294, EC 2.4.2.1). Catalysed by purine-nucleoside phosphorylase: OG579_21310.

[Modules complete in this genome]
  NAD biosynthesis, aspartate => quinolinate => NAD (M00115)
